Organism: Brassica oleracea
Source: MapMan bin assignment (PLAZA 5.0)

Genes assigned to this bin (4):
BolC5t33830H, BolC3t13088H, BolC9t53599H, BolC9t59364H

MapMan bin: Chromatin organisation > DNA methylation > RNA-independent DNA methylation > ASI1-AIPP1-EDM2 chromatin silencing regulator complex > component ASI1/IBM2
Identifier: 12.5.2.5.1
Parent bin: Chromatin organisation > DNA methylation > RNA-independent DNA methylation > ASI1-AIPP1-EDM2 chromatin silencing regulator complex
